L-serine biosynthesis in Parenemella sanctibonifatiensis

Class: Amino-acid biosynthesis. Proteins placed by automatic annotation (unreviewed entries).

Sub-pathway: L-serine from 3-phospho-D-glycerate
Step 1 of 3: phosphoglycerate dehydrogenase (EC 1.1.1.95); 2-oxoglutarate reductase (EC 1.1.1.399). Genes: CGZ91_05455 (A0A255EHB0)
  (2R)-3-phosphoglycerate + NAD(+) = 3-phosphooxypyruvate + NADH + H(+) [RHEA:12641]
  (R)-2-hydroxyglutarate + NAD(+) = 2-oxoglutarate + NADH + H(+) [RHEA:49612]
Step 2 of 3: phosphoserine transaminase (EC 2.6.1.52). Genes: CGZ91_02870 (A0A255EML6)
  O-phospho-L-serine + 2-oxoglutarate = 3-phosphooxypyruvate + L-glutamate [RHEA:14329]
  4-(phosphooxy)-L-threonine + 2-oxoglutarate = (R)-3-hydroxy-2-oxo-4-phosphooxybutanoate + L-glutamate [RHEA:16573]
Step 3 of 3: phosphoserine phosphatase (EC 3.1.3.3). Genes: serB (CGZ91_13080, A0A255EGJ2)
  O-phospho-L-serine + H2O = L-serine + phosphate [RHEA:21208]
  O-phospho-D-serine + H2O = D-serine + phosphate [RHEA:24873]
